MapMan bin: protein > synthesis > ribosomal protein > unknown > small subunit > S9
Species: Physcomitrium patens
Database: MapMan bin assignment (MapMan 3, cosmoss V1.6)
Identifier: 29.2.1.99.1.9
Parent bin: protein > synthesis > ribosomal protein > unknown > small subunit

Genes assigned to this bin (1):
- Pp1s337_11V6.1
